A KEGG organism pathway
Organism: Mycobacterium lepromatosis (Prokaryotes > Bacteria > Actinomycetota > Mycobacterium)
Genes are placed on KEGG's reference pathway by orthology. The organism may not use every step.

[Reactions]
- 5-Carboxy-2-pentenoyl-CoA => (3S)-3-Hydroxyadipyl-CoA. 5-Carboxy-2-pentenoyl-CoA + H2O <=> (3S)-3-Hydroxyadipyl-CoA (R06942, EC 4.2.1.17). Catalysed by enoyl-CoA hydratase: echA (MLPF_0465), echA (MLPF_0639), echA (MLPF_1682), echA (MLPF_1021); 3-hydroxyacyl-CoA dehydrogenase / enoyl-CoA hydratase / 3-hydroxybutyryl-CoA epimerase: fadB (MLPF_3024).
- (3S)-3-Hydroxyadipyl-CoA => 3-Oxoadipyl-CoA. (3S)-3-Hydroxyadipyl-CoA + NAD+ <=> 3-Oxoadipyl-CoA + NADH + H+ (R06941, EC 1.1.1.35). Catalysed by 3-hydroxyacyl-CoA dehydrogenase / enoyl-CoA hydratase / 3-hydroxybutyryl-CoA epimerase: fadB.

This pathway is Caprolactam degradation - Mycobacterium lepromatosis.
KEGG pathway mlm00930
Class: Metabolism > Xenobiotics biodegradation and metabolism
